UDP-alpha-D-xylose biosynthesis in Trachymyrmex cornetzi

Class: Nucleotide-sugar biosynthesis. Proteins placed by automatic annotation (unreviewed entries).

Sub-pathway: UDP-alpha-D-xylose from UDP-alpha-D-glucuronate
Step 1 of 1: UDP-glucuronate decarboxylase (EC 4.1.1.35). Genes: ALC57_16345 (A0A195DFC3)
  UDP-alpha-D-glucuronate + H(+) = UDP-alpha-D-xylose + CO2 [RHEA:23916]
